Root structure development

Organism: Oryza nivara
Source: Plant Reactome R-ONI-9640032; GO: root development (GO:0048364)

Inferred computationally, by protein orthology, from the curated rice pathway; names of forms and residue numbers follow that pathway's proteins.

Part of: Vegetative structure development
Child pathways:
- Development of root hair
- Primary root development
- Crown root development
- Lateral root development
- Root elongation

Members (sub-pathways included) (37): GATB, ONIVA01G11220, ONIVA01G12040, ONIVA01G34740, ONIVA01G35630, ONIVA01G40640, ONIVA01G41340, ONIVA01G42550, ONIVA01G45410, ONIVA01G45530, ONIVA01G45580, ONIVA01G47220, ONIVA02G01510, ONIVA02G22220, ONIVA02G37380, ONIVA02G38780, ONIVA03G14390, ONIVA03G15420, ONIVA03G27960, ONIVA03G34990, ONIVA04G15730, ONIVA05G03420, ONIVA05G15390, ONIVA05G29850, ONIVA06G00540, ONIVA06G06080, ONIVA06G06330, ONIVA06G06790, ONIVA07G13690, ONIVA08G03170, ONIVA08G17490, ONIVA10G01470, ONIVA10G01980, ONIVA10G08870, ONIVA11G15240, ONIVA11G20080, ONIVA12G13480